# RNA processing > messenger ribonucleoparticle (mRNP) export > TREX/THO mRNP trafficking complex

Organism: Musa acuminata
Source: MapMan bin assignment (PLAZA 5.0)

RNA processing > messenger ribonucleoparticle (mRNP) export > TREX/THO mRNP trafficking complex > THO subcomplex (6):
Ma02_g01400, Ma05_g05450, Ma07_g06260, Ma07_g12720, Ma08_g25720, Ma11_g09060

RNA processing > messenger ribonucleoparticle (mRNP) export > TREX/THO mRNP trafficking complex > mRNA export adaptor activities (8):
Ma02_g20550, Ma06_g28360, Ma10_g13700, Ma03_g18790, Ma05_g05710, Ma06_g23290, Ma06_g24340, Ma06_g16850

RNA processing > messenger ribonucleoparticle (mRNP) export > TREX/THO mRNP trafficking complex > helicase (UAP56) (2):
Ma03_g27200 Ma08_g05230

RNA processing > messenger ribonucleoparticle (mRNP) export > TREX/THO mRNP trafficking complex > UAP56-associated mRNA export factor (MOS11) (3):
Ma10_g22840, Ma07_g15330, Ma08_g21810

RNA processing > messenger ribonucleoparticle (mRNP) export > TREX/THO mRNP trafficking complex > regulatory mRNA export factor (SDE5) (2):
Ma04_g32690, Ma07_g14230

RNA processing > messenger ribonucleoparticle (mRNP) export > TREX/THO mRNP trafficking complex > regulatory mRNA export factor (ZC11A) (5):
Ma01_g11150, Ma04_g21840, Ma01_g08530, Ma07_g04240, Ma03_g00130

Identifier: 16.10.1
Parent bin: RNA processing > messenger ribonucleoparticle (mRNP) export
Child terms with annotated genes: RNA processing > messenger ribonucleoparticle (mRNP) export > TREX/THO mRNP trafficking complex > THO subcomplex (6); RNA processing > messenger ribonucleoparticle (mRNP) export > TREX/THO mRNP trafficking complex > mRNA export adaptor activities (8); RNA processing > messenger ribonucleoparticle (mRNP) export > TREX/THO mRNP trafficking complex > helicase (UAP56) (2); RNA processing > messenger ribonucleoparticle (mRNP) export > TREX/THO mRNP trafficking complex > UAP56-associated mRNA export factor (MOS11) (3); RNA processing > messenger ribonucleoparticle (mRNP) export > TREX/THO mRNP trafficking complex > regulatory mRNA export factor (SDE5) (2); RNA processing > messenger ribonucleoparticle (mRNP) export > TREX/THO mRNP trafficking complex > regulatory mRNA export factor (ZC11A) (5)
